# Cell wall organisation > pectin > homogalacturonan

Organism: Brachypodium distachyon
Source: MapMan bin assignment (PLAZA 5.0)

Cell wall organisation > pectin > homogalacturonan > biosynthesis (8):
LOC100823522, LOC100823625, LOC100827884, LOC100828240, LOC100829314, LOC100830170, LOC100833615, LOC100836721

Cell wall organisation > pectin > homogalacturonan > modification and degradation (30):
- Bradi1g19360
- Bradi2g03212
- Bradi5g23550
- LOC100823004 (pectinesterase)
- LOC100824585 (probable pectinesterase 53)
- LOC100825667 (putative pectinesterase 63)
- LOC100826215 (probable pectinesterase 29)
- LOC100826604 (probable pectinesterase 29)
- LOC100826722 (putative pectinesterase/pectinesterase inhibitor 45)
- LOC100826837 (pectinesterase)
- LOC100827077 (probable pectinesterase 8)
- LOC100829331 (probable pectinesterase 15)
- LOC100829530 (probable pectinesterase 67)
- LOC100830406 (pectinesterase)
- LOC100831627 (pectinesterase)
- LOC100831836 (putative pectinesterase 11)
- LOC100831935 (pectinesterase)
- LOC100832521 (probable pectinesterase/pectinesterase inhibitor 21)
- LOC100835862 (pectinesterase 31)
- LOC100836397 (pectinesterase)
- LOC100837556 (pectinesterase)
- LOC100840363 (pectinesterase)
- LOC100841088 (probable pectinesterase/pectinesterase inhibitor 51)
- LOC100842780 (probable pectinesterase 53)
- LOC100843486 (pectinesterase/pectinesterase inhibitor PPE8B)
- LOC100844833 (pectinesterase)
- LOC100845585 (probable pectinesterase 53)
- LOC100845775 (probable pectinesterase/pectinesterase inhibitor 51)
- LOC100846353 (pectinesterase QRT1)
- LOC104585399 (probable pectinesterase 68)

Identifier: 21.3.1
Parent bin: Cell wall organisation > pectin
Child terms with annotated genes: Cell wall organisation > pectin > homogalacturonan > biosynthesis (8); Cell wall organisation > pectin > homogalacturonan > modification and degradation (30)
